Biotin biosynthesis in Indioceanicola profundi SCSIO 08040

Genome GCF_003568845.1 (Alphaproteobacteria); 6 of 8 orthologous groups present.

- UbiE, Ubiquinone/menaquinone biosynthesis C-methylase UbiE/MenG (COG2226): DOL89_RS00555 (WP_119677397.1, 270 aa), DOL89_RS03020 (WP_119677815.1, 327 aa), DOL89_RS03085 (WP_119677826.1, 217 aa), DOL89_RS07395 (WP_119678555.1, 296 aa), DOL89_RS09480 (WP_119678923.1, 207 aa), DOL89_RS12770 (WP_119680412.1, 306 aa), DOL89_RS12840 (WP_205574580.1, 235 aa), DOL89_RS16570 (WP_119680508.1, 238 aa), DOL89_RS18185 (WP_318658550.1, 213 aa), DOL89_RS18985 (WP_162937679.1, 267 aa), DOL89_RS19850 (WP_162937707.1, 557 aa), DOL89_RS20685 (WP_119681223.1, 355 aa), DOL89_RS20725 (WP_119681230.1, 263 aa), DOL89_RS22750 (WP_119681646.1, 218 aa), DOL89_RS24550 (WP_119681979.1, 235 aa)
- CypX, Cytochrome P450 (COG2124; EC 1.14.14.46): DOL89_RS00195 (WP_119677333.1, 433 aa), DOL89_RS22450 (WP_119681593.1, 454 aa), DOL89_RS23910 (WP_119682015.1, 417 aa)
- BioF, 7-keto-8-aminopelargonate synthetase (COG0156; EC 2.3.1.47): DOL89_RS06775 (WP_119678448.1, 406 aa), DOL89_RS10545 (WP_119679111.1, 409 aa)
- BioA, Adenosylmethionine-8-amino-7-oxononanoate aminotransferase (COG0161; EC 2.6.1.62): DOL89_RS05525 (WP_119678233.1, 458 aa), DOL89_RS06070 (WP_119680285.1, 444 aa), DOL89_RS06770 (WP_119678447.1, 464 aa)
- BioB, Biotin synthase (COG0502; EC 2.8.1.6): DOL89_RS08850 (WP_119678816.1, 328 aa)
- BirA2, Biotin-protein ligase (COG0340; EC 6.3.4.15): DOL89_RS03390 (WP_119677880.1, 243 aa), DOL89_RS06930 (WP_119678476.1, 260 aa)
Not found in this genome: BioW (COG1424), BioD (COG0132)
